Metabolic network rhea_MESFL of Mesoplasma florum (strain ATCC 33453 / NBRC 100688 / NCTC 11704 / L1) (Acholeplasma florum): one group of reactions.

- peptidyl-tRNA hydrolase: a tRNA + an N-acyl-L-amino acid <=> an N-acyl-L-alpha-aminoacyl-tRNA + H2O [generic compartment 1]. Genes: pth

Group: Hydrolases: acting on ester bonds (EC 3.1)
